A KEGG organism pathway
Organism: Brucella ceti TE28753-12 (Prokaryotes > Bacteria > Alphaproteobacteria > Brucella)
The steps and any description are KEGG's general ones. This genome's genes are matched to them by orthology.
Only part of this genome's gene assignments is listed here.

Reactions
* L-Tyrosine <=> 3-(4-Hydroxyphenyl)pyruvate. L-Tyrosine + 2-Oxoglutarate <=> 3-(4-Hydroxyphenyl)pyruvate + L-Glutamate (R00734, EC 2.6.1.1, 2.6.1.9). Catalysed by aspartate aminotransferase: V568_100566; histidinol-phosphate aminotransferase: V568_101495.
* 2-Hydroxy-5-carboxymethylmuconate semialdehyde <=> 5-Carboxymethyl-2-hydroxymuconate. 2-Hydroxy-5-carboxymethylmuconate semialdehyde + NAD+ + H2O <=> 5-Carboxymethyl-2-hydroxymuconate + NADH + H+ (R04418, EC 1.2.1.60). Catalysed by 5-carboxymethyl-2-hydroxymuconic-semialdehyde dehydrogenase: V568_200149.
* 5-Carboxymethyl-2-hydroxymuconate <=> 5-Carboxy-2-oxohept-3-enedioate (R04379, EC 5.3.3.10). Catalysed by 5-carboxymethyl-2-hydroxymuconate isomerase: V568_200148.
* 3-Fumarylpyruvate => Pyruvate + Fumarate. 3-Fumarylpyruvate + H2O <=> Fumarate + Pyruvate (R01085, EC 3.7.1.20). Catalysed by fumarylpyruvate hydrolase: V568_102145.
* 2,4-Dihydroxyhept-2-enedioate => Succinate semialdehyde. Succinate semialdehyde + Pyruvate <=> 2,4-Dihydroxyhept-2-enedioate (R01647, EC 4.1.2.52). Catalysed by 4-hydroxy-2-oxoheptanedioate aldolase: V568_101268, V568_200154.
* Succinate semialdehyde => Succinate. Succinate semialdehyde + NAD+ + H2O <=> Succinate + NADH + H+ (R00713, EC 1.2.1.16). Catalysed by succinate-semialdehyde dehydrogenase / glutarate-semialdehyde dehydrogenase: V568_100417, V568_200248, V568_200973.
* Succinate semialdehyde => Succinate. Succinate semialdehyde + NADP+ + H2O <=> Succinate + NADPH + H+ (R00714, EC 1.2.1.16, 1.2.1.79). Catalysed by succinate-semialdehyde dehydrogenase / glutarate-semialdehyde dehydrogenase: V568_100417, V568_200248, V568_200973.
* 3,4-Dihydroxyphenylethyleneglycol <=> 3,4-Dihydroxymandelaldehyde. 3,4-Dihydroxyphenylethyleneglycol + NAD+ <=> 3,4-Dihydroxymandelaldehyde + NADH + H+ (R04880, EC 1.1.1.1). Catalysed by alcohol dehydrogenase: V568_101261, V568_200611; S-(hydroxymethyl)glutathione dehydrogenase / alcohol dehydrogenase: V568_102068; alcohol dehydrogenase, propanol-preferring: V568_101033, V568_101989.

This pathway is Tyrosine metabolism - Brucella ceti TE28753-12.
KEGG pathway bcee00350
Class: Metabolism > Amino acid metabolism
